EMBL GEMs Terribacillus halophilus T h1: Histidine metabolism
Organism: Terribacillus halophilus T h1
10 reactions and 11 genes.
The model file names no subsystems; reactions are grouped by the subsystem or pathway that their identifiers have in BiGG, VMH, KEGG or MetaCyc, so a group may be only a fragment of its pathway.

1. Allantoate amidinohydrolase  reversible (ALLTAHr), EC 3.5.3.4
   Allantoate + H2O <-> (-)-Ureidoglycolate + Urea  (cytosol)

2. Histidinol-phosphatase (HISTP), EC 3.1.3.15
   H2O + L-Histidinol phosphate -> L-Histidinol + Phosphate  (cytosol)
   Genes: WP_077306853.1 or WP_077309279.1 or WP_077309287.1

3. Histidinol dehydrogenase (HISTD), EC 1.1.1.23
   H2O + L-Histidinol + 2 NAD+ -> 3 H+ + L-Histidine + 2 NADH  (cytosol)
   Genes: WP_077309281.1

4. Phosphoribosylpyrophosphate synthetase (PRPPS), EC 2.7.6.1
   ATP + Alpha-D-Ribose 5-phosphate <-> AMP + H+ + 5-Phospho-alpha-D-ribose 1-diphosphate  (cytosol)
   Genes: WP_077303857.1

5. ATP phosphoribosyltransferase (ATPPRT), EC 2.4.2.17
   ATP + 5-Phospho-alpha-D-ribose 1-diphosphate -> Diphosphate + 1-(5-Phosphoribosyl)-ATP  (cytosol)
   Genes: WP_077309283.1

6. Phosphoribosyl-ATP pyrophosphatase (PRATPP), EC 3.6.1.31
   H2O + 1-(5-Phosphoribosyl)-ATP -> H+ + Diphosphate + 1-(5-Phosphoribosyl)-AMP  (cytosol)
   Genes: WP_077309272.1

7. Phosphoribosyl-AMP cyclohydrolase (PRAMPC), EC 3.5.4.19
   H2O + 1-(5-Phosphoribosyl)-AMP -> 1-(5-Phosphoribosyl)-5-[(5-phosphoribosylamino)methylideneamino]imidazole-4-carboxamide  (cytosol)
   Genes: WP_077309272.1

8. 1-(5-phosphoribosyl)-5-[(5-phosphoribosylamino)methylideneamino)imidazole-4-carboxamide isomerase (PRMICI), EC 5.3.1.16
   1-(5-Phosphoribosyl)-5-[(5-phosphoribosylamino)methylideneamino]imidazole-4-carboxamide <-> 5-[(5-phospho-1-deoxyribulos-1-ylamino)methylideneamino]-1-(5-phosphoribosyl)imidazole-4-carboxamide  (cytosol)
   Genes: WP_077303763.1 or WP_077306659.1

9. Imidazole-glycerol-3-phosphate synthase (IG3PS), EC 4.1.3.-
   L-Glutamine + 5-[(5-phospho-1-deoxyribulos-1-ylamino)methylideneamino]-1-(5-phosphoribosyl)imidazole-4-carboxamide -> 5-Amino-1-(5-Phospho-D-ribosyl)imidazole-4-carboxamide + D-erythro-1-(Imidazol-4-yl)glycerol 3-phosphate + L-Glutamate + H+  (cytosol)
   Genes: WP_077309275.1 or (WP_077309275.1 and WP_077309277.1)

10. Imidazoleglycerol-phosphate dehydratase (IGPDH), EC 4.2.1.19
   D-erythro-1-(Imidazol-4-yl)glycerol 3-phosphate -> H2O + 3-(Imidazol-4-yl)-2-oxopropyl phosphate  (cytosol)
   Genes: WP_077309279.1

Genes: WP_077309283.1, WP_077309281.1, WP_077306853.1, WP_077309279.1, WP_077309287.1, WP_077309275.1, WP_077309277.1, WP_077309272.1, WP_077303763.1, WP_077306659.1, WP_077303857.1